2-dehydro-3-deoxy-D-gluconate degradation in Tenebrionibacter intestinalis

Class: Carbohydrate acid metabolism. Proteins placed by automatic annotation (unreviewed entries).

Sub-pathway: D-glyceraldehyde 3-phosphate and pyruvate from 2-dehydro-3-deoxy-D-gluconate
Step 2 of 2: 2-dehydro-3-deoxy-phosphogluconate aldolase (EC 4.1.2.14); 2-dehydro-3-deoxy-phosphogluconate/2-dehydro-3-deoxy-6-phosphogalactonate aldolase (EC 4.1.2.55). Genes: JJB97_00340 (A0A8K0V1X4)
  2-dehydro-3-deoxy-6-phospho-D-gluconate = D-glyceraldehyde 3-phosphate + pyruvate [RHEA:17089]
